One subsystem of 2763655.3 (emmamglass/ProbioticsAndWomensHealth), a genome-scale metabolic model of Gehongia tenuis: 13 reactions and 16 genes.
The model file names no subsystems; reactions are grouped by the subsystem or pathway that their identifiers have in BiGG, VMH, KEGG or MetaCyc, so a group may be only a fragment of its pathway.
Identifiers like pft:JBW_02429 are KEGG genes, often of other species, which seem to stand in for this genome's matching genes.

1. Rxnbwi-19.X, EC 2.7.1.23
   ATP + NAD ⇌ NADP + ADP + H+  (cytosol)
   Genes: pft:JBW_02429

2. 2,5-Dihydroxypyridine:Oxygen 5,6-Oxidoreductase, EC 1.13.11.9
   2,5-Dihydroxypyridine + O2 → N-Formyl maleamic acid + H+  (cytosol)
   Genes: mich:FJK98_12770 or has:Halsa_0295 or pyn:PNA2_1569

3. NAD diphosphatase, EC 3.6.1.22, 3.6.1.9
   H2O + NAD → AMP + 2 H+ + Nicotinamide ribonucleotide  (cytosol)
   Genes: roo:G5S37_30000

4. Nicotinamide ribonucleotide phosphohydrolase, EC 3.1.3.5
   Nicotinamide ribonucleotide + H2O ⇌ N-Ribosylnicotinamide + Phosphate  (cytosol)
   Genes: tum:CBW65_19455 or bana:BARAN1_0251 or ibu:IB211_02953c

5. N-Ribosylnicotinamide:orthophosphate ribosyltransferase, EC 2.4.2.1
   Phosphate + N-Ribosylnicotinamide ⇌ Nicotinamide + H+ + Ribose 1-phosphate  (cytosol)
   Genes: bts:Btus_1326

6. Nicotinate D-ribonucleoside:orthophosphate ribosyltransferase, EC 2.4.2.1
   Nicotinate D-ribonucleoside + Phosphate ⇌ H+ + Niacin + Ribose 1-phosphate  (cytosol)
   Genes: bts:Btus_1326

7. Nicotinate Phosphoribosyltransferase, EC 2.4.2.11
   PPi + Nicotinate ribonucleotide ⇌ PRPP + Niacin  (cytosol)
   Genes: aaxa:NCTC10138_01451 or cmiu:B1H56_05055

8. Atp:Nicotinamide-Nucleotide Adenylyltransferase, Nucleus, EC 2.7.7.1, 2.7.7.18
   ATP + Nicotinamide ribonucleotide ⇌ NAD + PPi  (cytosol)
   Genes: mul:MUL_3692 or ccel:CCDG5_0474 or elim:B2M23_15545

9. Nicotinamide-D-ribonucleotide amidohydrolase, EC 3.5.1.42
   H2O + Nicotinamide ribonucleotide ⇌ NH3 + Nicotinate ribonucleotide  (cytosol)
   Genes: cno:NT01CX_0942

10. Nicotinate D-ribonucleotide phosphohydrolase, EC 3.1.3.5
   Nicotinate ribonucleotide + H2O → Nicotinate D-ribonucleoside + Phosphate  (cytosol)
   Genes: tum:CBW65_19455 or bana:BARAN1_0251 or ibu:IB211_02953c

11. Atp:Nicotinamide-Nucleotide Adenylyltransferase, Nucleus, EC 2.7.7.1, 2.7.7.18
   ATP + Nicotinate ribonucleotide → PPi + Deamido-NAD  (cytosol)
   Genes: mul:MUL_3692 or ccel:CCDG5_0474 or elim:B2M23_15545

12. Nad(+) Synthetase, EC 6.3.1.5, 6.3.5.1
   Deamido-NAD + ATP + NH3 → NAD + PPi + AMP + 2 H+  (cytosol)
   Genes: dmi:Desmer_2369

13. Deamino-NAD+ nucleotidohydrolase, EC 3.6.1.22, 3.6.1.9
   H2O + Deamido-NAD ⇌ AMP + 2 H+ + Nicotinate ribonucleotide  (cytosol)
   Genes: roo:G5S37_30000

Subsystem: Nicotinate and nicotinamide metabolism